One subsystem of Path2Models BMID000000141515, a genome-scale metabolic model of Vulcanisaeta distributa (strain DSM 14429 / JCM 11212 / NBRC 100878 / IC-017): 26 reactions and 40 genes.
The model assigns no subsystems; reactions are grouped by the KEGG pathway of their KEGG reaction, so a group may be only a fragment of its pathway. Arrows are two-way because the pipeline did not curate directions.

1. L-2,4-diaminobutyrate:2-oxoglutarate 4-aminotransferase, EC 2.6.1.-, 2.6.1.76
   2-oxoglutarate + L-2,4-diazaniumylbutyrate <-> L-aspartate 4-semialdehyde + L-glutamate  (intracellular)
   Genes: VDIS_RS10465 [Vdis_2124]

2. L-Aspartate-4-semialdehyde:NADP+ oxidoreductase (phosphorylating), EC 1.2.1.11
   H(+) + 4-phosphonato-L-aspartic acid(2-) + NADPH <-> L-aspartate 4-semialdehyde + NADP(+) + phosphate  (intracellular)
   Genes: asd [Vdis_0608] or MetaCyc_GHT7_616_MONOMER

3. L-Homoserine:NAD+ oxidoreductase, EC 1.1.1.3
   H(+) + NADH(2-) + L-aspartate 4-semialdehyde <-> L-homoserine zwitterion + NAD(+)  (intracellular)
   Genes: VDIS_RS02955 [Vdis_0607]

4. ATP:L-homoserine O-phosphotransferase, EC 2.7.1.39
   H(+) + O-phosphonato-L-homoserine(2-) + ADP <-> ATP + L-homoserine zwitterion  (intracellular)
   Genes: VDIS_RS02575 [Vdis_0529] or MetaCyc_GHT7_537_MONOMER

5. L-homoserine:NADP+ oxidoreductase, EC 1.1.1.3
   H(+) + L-aspartate 4-semialdehyde + NADPH <-> L-homoserine zwitterion + NADP(+)  (intracellular)
   Genes: VDIS_RS02955 [Vdis_0607] or MetaCyc_GHT7_615_MONOMER

6. D-Glycerate:NADP+ 2-oxidoreductase, EC 1.1.1.79, 1.1.1.81, 1.1.1.92
   H(+) + 3-hydroxypyruvate + NADPH <-> D-glycerate + NADP(+)  (intracellular)
   Genes: VDIS_RS10000 [Vdis_2030] or MetaCyc_GHT7_1837_MONOMER

7. ATP:(R)-glycerate 2-phosphotransferase, EC 2.7.1.165, 2.7.1.31
   H(+) + 2-phospho-D-glycerate + ADP <-> D-glycerate + ATP  (intracellular)
   Genes: VDIS_RS08900 [Vdis_1804] or MetaCyc_GHT7_1837_MONOMER

8. D-Glycerate:NAD+ 2-oxidoreductase, EC 1.1.1.26, 1.1.1.29, 1.1.1.79, 1.1.1.81
   H(+) + NADH(2-) + 3-hydroxypyruvate <-> D-glycerate + NAD(+)  (intracellular)
   Genes: VDIS_RS10000 [Vdis_2030]

9. 3-Phospho-D-glycerate:NAD+ 2-oxidoreductase, EC 1.1.1.95
   H(+) + NADH(2-) + 3-phospho-hydroxypyruvate <-> 3-phospho-D-glycerate + NAD(+)  (intracellular)
   Genes: VDIS_RS01270 [Vdis_0260] or VDIS_RS06540 [Vdis_1333] or MetaCyc_GHT7_1353_MONOMER

10. 2-Phospho-D-glycerate 2,3-phosphomutase, EC 5.4.2.1, 5.4.2.4
   3-phospho-D-glycerate <-> 2-phospho-D-glycerate  (intracellular)
   Genes: VDIS_RS01555 [Vdis_0318] or VDIS_RS05905 [Vdis_1202] or MetaCyc_GHT7_323_MONOMER or MetaCyc_GHT7_1222_MONOMER

11. dihydrolipoylprotein:NAD+ oxidoreductase, EC 1.8.1.4
   H(+) + NADH(2-) + lipoylprotein <-> dihydrolipoylprotein + NAD(+)  (intracellular)
   Genes: VDIS_RS00315 [Vdis_0063]

12. S-aminomethyldihydrolipoylprotein:(6S)-tetrahydrofolate aminomethyltransferase (ammonia-forming), EC 2.1.2.10
   NH4(+) + dihydrolipoylprotein + (6R)-5,10-methylenetetrahydrofolate <-> (6S)-5,6,7,8-tetrahydrofolate + S(8)-aminomethyldihydrolipoylprotein  (intracellular)
   Genes: glyA [Vdis_1520]

13. 5,10-Methylenetetrahydrofolate:glycine hydroxymethyltransferase, EC 2.1.2.1
   (6R)-5,10-methylenetetrahydrofolate + H2O + glycine <-> L-serine + (6S)-5,6,7,8-tetrahydrofolate  (intracellular)
   Genes: glyA [Vdis_1520] or MetaCyc_GHT7_1545_MONOMER

14. O-phospho-L-serine phosphohydrolase, EC 3.1.3.2, 3.1.3.26, 3.1.3.3, 3.1.3.8
   H2O + O-phospho-L-serine <-> L-serine + phosphate  (intracellular)
   Genes: VDIS_RS03615 [Vdis_0735]

15. L-serine ammonia-lyase, EC 4.2.1.13, 4.3.1.15, 4.3.1.17, 4.3.1.19
   NH4(+) + pyruvate <-> L-serine  (intracellular)
   Genes: ilvA [Vdis_0971] or VDIS_RS09215 [Vdis_1871]

16. L-serine hydro-lyase [adding 1-C-(indol-3-yl)glycerol 3-phosphate; L-tryptophan and glyceraldehyde-3-phosphate-forming], EC 4.2.1.20
   H2O + D-glyceraldehyde 3-phosphate + L-tryptophan zwitterion <-> L-serine + (1S,2R)-1-C-(indol-3-yl)glycerol 3-phosphate(2-)  (intracellular)
   Genes: trpA [Vdis_0224] or VDIS_RS01100 [Vdis_0225] or VDIS_RS10885 [Vdis_2212] or MetaCyc_GHT7_2254_MONOMER

17. L-Serine:glyoxylate aminotransferase, EC 2.6.1.45
   L-serine + glyoxylate <-> glycine + 3-hydroxypyruvate  (intracellular)
   Genes: glyA [Vdis_1520]

18. sarcosine:oxygen oxidoreductase (demethylating), EC 1.5.3.1
   H2O + sarcosine + dioxygen <-> hydrogen peroxide + glycine + formaldehyde  (intracellular)
   Genes: VDIS_RS04040 [Vdis_0817]

19. sarcosine:electron-transfer flavoprotein oxidoreductase (demethylating), EC 1.5.8.3
   H2O + Electron-transferring flavoprotein + sarcosine <-> a reduced electron-transfer flavoprotein + glycine + formaldehyde  (intracellular)
   Genes: VDIS_RS04040 [Vdis_0817]

20. L-serine hydro-lyase (adding homocysteine; L-cystathionine-forming), EC 4.2.1.22
   H2O + L-cystathionine dizwitterion <-> homocysteine zwitterion + L-serine  (intracellular)
   Genes: MetaCyc_GHT7_1334_MONOMER

21. Trimethylaminoacetate:L-homosysteine S-methyltransferase, EC 2.1.1.5
   homocysteine zwitterion + betaine <-> N,N-dimethylglycine zwitterion + L-methionine zwitterion  (intracellular)
   Genes: VDIS_RS01020 [Vdis_0209] or VDIS_RS04870 [Vdis_0988]

22. 3-Phosphoserine:2-oxoglutarate aminotransferase, EC 2.6.1.52
   2-oxoglutarate + O-phospho-L-serine <-> 3-phospho-hydroxypyruvate + L-glutamate  (intracellular)

23. ATP:L-aspartate 4-phosphotransferase, EC 2.7.2.4
   ATP + L-aspartate(1-) <-> 4-phosphonato-L-aspartic acid(2-) + ADP  (intracellular)
   Genes: VDIS_RS02965 [Vdis_0609] or MetaCyc_GHT7_1797_MONOMER or MetaCyc_GHT7_617_MONOMER

24. O-phospho-L-homoserine phosphate-lyase (adding water;L-threonine-forming), EC 4.2.3.1, 4.2.99.2
   O-phosphonato-L-homoserine(2-) + H2O <-> L-threonine zwitterion + phosphate  (intracellular)
   Genes: thrC [Vdis_0606] or VDIS_RS12265 [Vdis_2493] or MetaCyc_GHT7_614_MONOMER or MetaCyc_GHT7_2542_MONOMER

25. L-threonine ammonia-lyase (2-oxobutanoate-forming), EC 4.3.1.19
   NH4(+) + 2-oxobutanoate <-> L-threonine zwitterion  (intracellular)
   Genes: ilvA [Vdis_0971] or VDIS_RS09215 [Vdis_1871] or MetaCyc_GHT7_988_MONOMER

26. L-cystathionine cysteine-lyase (deaminating; 2-oxobutanoate-forming), EC 4.4.1.1
   H2O + L-cystathionine dizwitterion <-> NH4(+) + 2-oxobutanoate + L-cysteine zwitterion  (intracellular)
   Genes: MetaCyc_GHT7_1065_MONOMER

Subsystem: Glycine, serine and threonine metabolism